Carbohydrate-active enzymes of one genome, by CAZy family (locus or protein name [GenBank protein]).
Glycoside Hydrolases (GH) in 53 proteins; GlycosylTransferases (GT) in 54 proteins; Carbohydrate Esterases (CE) in 3 proteins; Carbohydrate-Binding Modules (CBM) in 10 proteins

GH1
  RM156_22290 [WNK69392.1]
  RM156_04020 [WNK67682.1]
  RM156_20230 (AscB) [WNK69297.1]
  RM156_19670 [WNK69194.1]
  RM156_12265 [WNK65657.1]
  RM156_04110 [WNK67700.1]
GH1+GT4
  RM156_14490 [WNK66069.1]
GH2
  RM156_21510 [WNK69065.1]
  RM156_15315 [WNK66227.1]
GH3
  RM156_13695 (BglX) [WNK65925.1]
  RM156_11965 (NagZ) [WNK65600.1]
GH8
  RM156_18855 [WNK66871.1]
GH13
  RM156_07895 (AmyA) [WNK68380.1]
  RM156_10575 (TreY) [WNK65352.1]
  RM156_01780 [WNK67260.1]
GH15
  RM156_13735 [WNK65933.1]
  RM156_09655 [WNK65183.1]
GH19
  RM156_07745 [WNK68770.1]
GH20
  RM156_17135 [WNK66562.1]
  RM156_13710 [WNK65928.1]
GH23
  RM156_11710 (EmtA) [WNK65554.1]
  RM156_03790 (MltC) [WNK67639.1]
  RM156_16595 (SltY) [WNK66464.1]
  RM156_05070 (MltF) [WNK67867.1]
GH23+CBM50+CBM50
  RM156_15685 (MltD) [WNK66296.1]
GH24
  RM156_03535 [WNK67591.1]
  RM156_19595 (fragment) [WNK69363.1]
  RM156_15450 [WNK66252.1]
  RM156_12630 [WNK65726.1]
GH28
  RM156_17705 [WNK68855.1]
GH31
  RM156_03350 [WNK67554.1]
GH32
  RM156_22475 [WNK69426.1]
GH33
  RM156_16090 [WNK66368.1]
GH37
  RM156_03690 (TreF) [WNK68726.1]
  RM156_11640 (TreA) [WNK65540.1]
GH42
  RM156_21325 [WNK69032.1]
GH43
  RM156_16170 [WNK66381.1]
GH73
  RM156_12095 (FlgJ) [WNK65624.1]
GH77
  RM156_01755 (MalQ) [WNK67255.1]
  RM156_20840 (MalQ) [WNK68942.1]
GH102
  RM156_04235 (MltA) [WNK67720.1]
GH103
  RM156_04510 (MltB) [WNK67774.1]
GH105
  RM156_11995 [WNK65605.1]
GH186
  RM156_12250 [WNK68812.1]
  RM156_06195 [WNK68067.1]
GHnc
  RM156_23010 [WNK69538.1]
  RM156_12020 (YceG) [WNK65609.1]
GT1
  RM156_21005 [WNK68972.1]
GT2
  RM156_06745 [WNK68171.1]
  RM156_22110 (ArnC) [WNK69503.1]
  RM156_00615 [WNK67040.1]
  RM156_07800 [WNK68361.1]
  RM156_18875 (BcsA) [WNK66875.1]
  RM156_18825 (BcsA) [WNK66865.1]
  RM156_12990 [WNK65788.1]
  RM156_00635 [WNK67044.1]
  RM156_12320 [WNK65668.1]
  RM156_12245 (MdoH) [WNK65654.1]
  RM156_06740 [WNK68170.1]
  RM156_06805 [WNK68183.1]
GT2+GT4
  RM156_07920 [WNK68385.1]
GT4
  RM156_00680 [WNK67052.1]
  RM156_03875 [WNK68727.1]
  RM156_00625 [WNK67042.1]
  RM156_06750 [WNK68172.1]
  RM156_06765 [WNK68175.1]
GT5
  RM156_01675 (GlgA) [WNK67240.1]
GT8
  RM156_07050 [WNK68226.1]
  RM156_00640 [WNK67045.1]
GT9
  RM156_11780 [WNK65566.1]
  RM156_00650 (RfaC) [WNK67047.1]
  RM156_00655 (RfaF) [WNK67048.1]
  RM156_00630 (RfaQ) [WNK67043.1]
  RM156_11770 [WNK65564.1]
GT17
  RM156_07840 [WNK68369.1]
GT19
  RM156_15810 (LpxB) [WNK66316.1]
GT20
  RM156_08045 (OtsA) [WNK68409.1]
  RM156_19840 [WNK69226.1]
GT26
  RM156_18690 (WecG) [WNK66839.1]
GT28
  RM156_16270 (MurG) [WNK66401.1]
GT30
  RM156_00620 (WaaA) [WNK67041.1]
GT35
  RM156_01750 (MalP) [WNK67254.1]
  RM156_20835 (MalP) [WNK68941.1]
  RM156_01680 (GlgP) [WNK67241.1]
GT51
  RM156_01840 (MrcA) [WNK67272.1]
  RM156_05175 (PbpC) [WNK67887.1]
  RM156_15960 (MrcB) [WNK66344.1]
  RM156_17490 (MtgA) [WNK66627.1]
GT56
  RM156_18700 [WNK66841.1]
GT81
  RM156_07625 [WNK68329.1]
GT83
  RM156_22095 (ArnT) [WNK69500.1]
GT84+GH189+GH94
  RM156_03005 [WNK67487.1]
GT101
  RM156_09845 [WNK65215.1]
GT119
  RM156_14355 (MrdB) [WNK68827.1]
  RM156_16275 (FtsW) [WNK66402.1]
GT120
  RM156_18695 (WzyE) [WNK66840.1]
GT121
  RM156_03880 [WNK67656.1]
GT122
  RM156_06725 [WNK68167.1]
GTnc
  RM156_09630 [WNK65178.1]
CE4
  RM156_15640 (PuuE) [WNK66289.1]
CE9
  RM156_14210 (NagA) [WNK66023.1]
CE11
  RM156_16240 (LpxC) [WNK66395.1]
CBM48+GH13
  RM156_10580 (GlgX) [WNK65353.1]
  RM156_01665 (GlgX) [WNK67238.1]
  RM156_01660 (GlgB) [WNK67237.1]
  RM156_10570 (TreZ) [WNK65351.1]
CBM50
  RM156_07565 [WNK68318.1]
  RM156_08245 (MepM) [WNK68447.1]
  RM156_04465 (NlpD) [WNK67765.1]
  RM156_15115 (LysM) [WNK66188.1]
CBM50+CBM50
  RM156_02575 (AmiB) [WNK67406.1]

Name of this entry: Pantoea agglomerans AR24.